Tricarboxylic acid cycle in Legionella longbeachae NSW150

Class: Carbohydrate metabolism. Proteins placed by automatic annotation (unreviewed entries).

Sub-pathway: isocitrate from oxaloacetate
Step 1 of 2: citrate synthase (unknown stereospecificity) (EC 2.3.3.16); citrate (Si)-synthase (EC 2.3.3.1). Genes: gltA (LLO_1803, D3HTD8)
  oxaloacetate + acetyl-CoA + H2O = citrate + CoA + H(+) [RHEA:16845]
Step 1 of 2: citrate synthase (unknown stereospecificity) (EC 2.3.3.16); citrate (Si)-synthase (EC 2.3.3.1); 2-methylcitrate synthase (EC 2.3.3.5). Genes: prpC (LLO_1556, D3HSN5)
  oxaloacetate + acetyl-CoA + H2O = citrate + CoA + H(+) [RHEA:16845]
  propanoyl-CoA + oxaloacetate + H2O = (2S,3S)-2-methylcitrate + CoA + H(+) [RHEA:23780]
Step 2 of 2: aconitate hydratase (EC 4.2.1.3); 2-methylisocitrate dehydratase (EC 4.2.1.99). Genes: acnA (LLO_2920, D3HLN9), acnA (LLO_0667, D3HQ40), acnA (LLO_1698, D3HT32)
  citrate = D-threo-isocitrate [RHEA:10336]
  (2S,3R)-3-hydroxybutane-1,2,3-tricarboxylate = 2-methyl-cis-aconitate + H2O [RHEA:17941]

Sub-pathway: succinate from succinyl-CoA (ligase route)
Step 1 of 1: succinate--CoA ligase (ADP-forming) (EC 6.2.1.5); succinate--CoA ligase (GDP-forming) (EC 6.2.1.4). Genes: sucC (LLO_0399, D3HPB6), sucD (LLO_0400, D3HPB7)
  succinate + ATP + CoA = succinyl-CoA + ADP + phosphate [RHEA:17661]
  GTP + succinate + CoA = succinyl-CoA + GDP + phosphate [RHEA:22120]

Sub-pathway: fumarate from succinate (eukaryal route)
Step 1 of 1: succinate dehydrogenase (EC 1.3.5.1). Genes: sdhA (LLO_0395, D3HPB2), sdhA-2 (LLO_0664, D3HQ37)
  a quinone + succinate = fumarate + a quinol [RHEA:40523]

Sub-pathway: (S)-malate from fumarate
Step 1 of 1: fumarate hydratase (EC 4.2.1.2). Genes: fumC (LLO_0080, D3HNE2)
  (S)-malate = fumarate + H2O [RHEA:12460]

Not placed at a step:
Other members. Genes: sdhD (LLO_0394, D3HPB1), sdhD-2 (LLO_0663, D3HQ36)
